Glyoxylate and dicarboxylate metabolism - Ogataea parapolymorpha
KEGG pathway opa00630
Organism: Ogataea parapolymorpha (Eukaryotes > Fungi > Ascomycetes > Pichiomycetes)
Projected from a reference pathway through KEGG orthologs, so not all of it need apply to this organism.
Class: Metabolism > Carbohydrate metabolism

Glyoxylate cycle (module M00012, complete in this genome)
1) Acetyl-CoA + Oxaloacetate <=> Citrate. Citrate + CoA <=> Acetyl-CoA + H2O + Oxaloacetate (R00351, EC 2.3.3.1). Catalysed by citrate synthase: HPODL_04359.
2) Citrate <=> cis-Aconitate. Citrate <=> cis-Aconitate + H2O (R01325, EC 4.2.1.3). Catalysed by aconitate hydratase: HPODL_02026.
3) cis-Aconitate <=> Isocitrate. Isocitrate <=> cis-Aconitate + H2O (R01900, EC 4.2.1.3). Catalysed by aconitate hydratase: HPODL_02026.
4) Isocitrate => Glyoxylate. Isocitrate <=> Succinate + Glyoxylate (R00479, EC 4.1.3.1). Catalysed by isocitrate/methylisocitrate lyase: HPODL_01751, HPODL_01752, HPODL_00142.
5) Acetyl-CoA + Glyoxylate <=> (S)-Malate. (S)-Malate + CoA <=> Acetyl-CoA + H2O + Glyoxylate (R00472, EC 2.3.3.9). Catalysed by malate synthase: HPODL_01838.
6) (S)-Malate <=> Oxaloacetate. (S)-Malate + NAD+ <=> Oxaloacetate + NADH + H+ (R00342, EC 1.1.1.37). Catalysed by malate dehydrogenase: HPODL_01502, HPODL_00710, HPODL_02341.

Photorespiration (module M00532, partly present)
1) D-Ribulose 1,5-bisphosphate => 2-Phosphoglycolate + 3-Phospho-D-glycerate. Reaction R03140. No gene is listed for this step.
2) 2-Phosphoglycolate => Glycolate. Reaction R01334. No gene is listed for this step.
3) Glycolate + Oxygen <=> Glyoxylate + Hydrogen peroxide. Reaction R00475. No gene is listed for this step.
4) Hydrogen peroxide => Oxygen. 2 Hydrogen peroxide <=> Oxygen + 2 H2O (R00009, EC 1.11.1.6). Catalysed by catalase: HPODL_04626.
5) From the product of step 3: Glyoxylate + L-Glutamate => 2-Oxoglutarate + Glycine. Glycine + 2-Oxoglutarate <=> Glyoxylate + L-Glutamate (R00372, EC 2.6.1.44). Catalysed by alanine-glyoxylate transaminase / serine-glyoxylate transaminase / serine-pyruvate transaminase: HPODL_04289.
  Alternative to step 5: Glyoxylate => Glycine. L-Alanine + Glyoxylate <=> Pyruvate + Glycine (R00369, EC 2.6.1.44). Catalysed by alanine-glyoxylate transaminase / serine-glyoxylate transaminase / serine-pyruvate transaminase: HPODL_04289.
6) Glycine => L-Serine. 5,10-Methylenetetrahydrofolate + Glycine + H2O <=> Tetrahydrofolate + L-Serine (R00945, EC 2.1.2.1). Catalysed by glycine hydroxymethyltransferase: HPODL_04290, HPODL_00834.
7) L-Serine + Glyoxylate <=> Hydroxypyruvate + Glycine (R00588, EC 2.6.1.45). Catalysed by alanine-glyoxylate transaminase / serine-glyoxylate transaminase / serine-pyruvate transaminase: HPODL_04289.
8) Hydroxypyruvate => D-Glycerate. D-Glycerate + NAD+ <=> Hydroxypyruvate + NADH + H+ (R01388, EC 1.1.1.26). Catalysed by glyoxylate reductase: HPODL_03463.
9) D-Glycerate => 3-Phospho-D-glycerate. ATP + D-Glycerate <=> ADP + 3-Phospho-D-glycerate (R01514, EC 2.7.1.31). Catalysed by D-glycerate 3-kinase: HPODL_00701.
10) From the product of step 7: Glycine => Ammonia. Glycine + Tetrahydrofolate + NAD+ <=> 5,10-Methylenetetrahydrofolate + Ammonia + CO2 + NADH + H+ (R01221, EC 1.4.1.27). Catalysed by glycine cleavage system P protein (glycine dehydrogenase): HPODL_01296; dihydrolipoyl dehydrogenase: HPODL_02003; glycine cleavage system T protein (aminomethyltransferase): HPODL_01302; glycine cleavage system H protein: HPODL_00286.

Further reactions
  Acetyl-CoA => Acetoacetyl-CoA. 2 Acetyl-CoA <=> CoA + Acetoacetyl-CoA (R00238, EC 2.3.1.9). Catalysed by acetyl-CoA C-acetyltransferase: HPODL_01088.
  Formate <=> CO2. Formate + NAD+ <=> H+ + CO2 + NADH (R00519, EC 1.17.1.9). Catalysed by formate dehydrogenase: HPODL_03145.
  Oxalate => Oxalyl-CoA. ATP + Oxalate + CoA <=> AMP + Diphosphate + Oxalyl-CoA (R01558, EC 6.2.1.8). Catalysed by oxalate---CoA ligase: HPODL_02989.
  Glycolate <=> Glyoxylate. Glycolate + NAD+ <=> Glyoxylate + NADH + H+ (R00717, EC 1.1.1.26). Catalysed by glyoxylate reductase: HPODL_03463.
  L-Glutamate => L-Glutamine. ATP + L-Glutamate + Ammonia <=> ADP + Orthophosphate + L-Glutamine (R00253, EC 6.3.1.2). Catalysed by glutamine synthetase: HPODL_02650.
  Acetate => Acetyl-CoA. ATP + Acetate + CoA <=> AMP + Diphosphate + Acetyl-CoA (R00235, EC 6.2.1.1). Catalysed by acetyl-CoA synthetase: HPODL_02549, HPODL_02713.
  N-Formylderivatives => Formate. Formamide + H2O <=> Formate + Ammonia (R00524, EC 3.5.1.49). Catalysed by formamidase: HPODL_01010.
  N-Formylderivatives => Formate. L-Formylkynurenine + H2O <=> Formate + L-Kynurenine (R01959, EC 3.5.1.9). Catalysed by kynurenine formamidase: HPODL_02968.

Modules complete in this genome
  Glyoxylate cycle (M00012)
  Glycine cleavage system (M00621)
